Organism: Actinokineospora iranica. Proteins placed by automatic annotation (unreviewed entries).

Sub-pathway: 4-amino-2-methyl-5-diphosphomethylpyrimidine from 5-amino-1-(5-phospho-D-ribosyl)imidazole
Step 2 of 3: hydroxymethylpyrimidine kinase (EC 2.7.1.49); phosphooxymethylpyrimidine kinase (EC 2.7.4.7). Genes: SAMN05216174_10959 (A0A1G6TD20)
  4-amino-5-hydroxymethyl-2-methylpyrimidine + ATP = 4-amino-2-methyl-5-(phosphooxymethyl)pyrimidine + ADP + H(+) [RHEA:23096]
  4-amino-2-methyl-5-(phosphooxymethyl)pyrimidine + ATP = 4-amino-2-methyl-5-(diphosphooxymethyl)pyrimidine + ADP [RHEA:19893]

Sub-pathway: thiamine phosphate from 4-amino-2-methyl-5-diphosphomethylpyrimidine and 4-methyl-5-(2-phosphoethyl)-thiazole
Step 1 of 1: thiamine phosphate synthase (EC 2.5.1.3). Genes: thiE (SAMN05216174_10953, A0A1G6TB63)
  4-methyl-5-(2-phosphooxyethyl)-thiazole + 4-amino-2-methyl-5-(diphosphooxymethyl)pyrimidine + H(+) = thiamine phosphate + diphosphate [RHEA:22328]
  2-[(2R,5Z)-2-carboxy-4-methylthiazol-5(2H)-ylidene]ethyl phosphate + 4-amino-2-methyl-5-(diphosphooxymethyl)pyrimidine + 2 H(+) = thiamine phosphate + CO2 + diphosphate [RHEA:47844]
  2-(2-carboxy-4-methylthiazol-5-yl)ethyl phosphate + 4-amino-2-methyl-5-(diphosphooxymethyl)pyrimidine + 2 H(+) = thiamine phosphate + CO2 + diphosphate [RHEA:47848]

Sub-pathway: thiamine diphosphate from thiamine phosphate
Step 1 of 1: thiamine-phosphate kinase (EC 2.7.4.16). Genes: thiL (SAMN05216174_103222, A0A1G6N6G4)
  thiamine phosphate + ATP = thiamine diphosphate + ADP [RHEA:15913]

Not placed at a step:
Member: glycine oxidase (EC 1.4.3.19). Genes: SAMN05216174_10955 (A0A1G6TAM7)
  glycine + O2 + H2O = glyoxylate + H2O2 + NH4(+) [RHEA:11532]
Member: phosphomethylpyrimidine synthase (EC 4.1.99.17). Genes: thiC (SAMN05216174_10960, A0A1G6TCG6)
  5-amino-1-(5-phospho-beta-D-ribosyl)imidazole + S-adenosyl-L-methionine = 4-amino-2-methyl-5-(phosphooxymethyl)pyrimidine + CO + 5'-deoxyadenosine + formate + L-methionine + 3 H(+) [RHEA:24840]
Member: thiazole synthase (EC 2.8.1.10). Genes: thiG (SAMN05216174_10957, A0A1G6TCA0)
  [ThiS sulfur-carrier protein]-C-terminal-Gly-aminoethanethioate + 2-iminoacetate + 1-deoxy-D-xylulose 5-phosphate = [ThiS sulfur-carrier protein]-C-terminal Gly-Gly + 2-[(2R,5Z)-2-carboxy-4-methylthiazol-5(2H)-ylidene]ethyl phosphate + 2 H2O + H(+) [RHEA:26297]

Pathway: thiamine diphosphate biosynthesis (cofactor biosynthesis) in Actinokineospora iranica.
